A KEGG organism pathway
Organism: Halotia branconii (Prokaryotes > Bacteria > Cyanobacteriota > Halotia)
Genes are placed on KEGG's reference pathway by orthology. The organism may not use every step.

Reaction sequence 1 (genes listed for only part of it):
(1) 5-Phospho-alpha-D-ribose 1-diphosphate <=> 1-(5-Phospho-D-ribosyl)-ATP. 1-(5-Phospho-D-ribosyl)-ATP + Diphosphate <=> ATP + 5-Phospho-alpha-D-ribose 1-diphosphate (R01071, EC 2.4.2.17). Catalysed by ATP phosphoribosyltransferase: hisG (QI031_07590); ATP phosphoribosyltransferase regulatory subunit: QI031_09125.
(2) 1-(5-Phospho-D-ribosyl)-ATP => Phosphoribosyl-AMP. 1-(5-Phospho-D-ribosyl)-ATP + H2O <=> Phosphoribosyl-AMP + Diphosphate (R04035, EC 3.6.1.31). Catalysed by phosphoribosyl-AMP cyclohydrolase / phosphoribosyl-ATP pyrophosphohydrolase: hisIE (QI031_13725).
(3) Phosphoribosyl-AMP => 5-(5-Phospho-D-ribosylaminoformimino)-1-(5-phosphoribosyl)-imidazole-4-carboxamide. Phosphoribosyl-AMP + H2O <=> 5-(5-Phospho-D-ribosylaminoformimino)-1-(5-phosphoribosyl)-imidazole-4-carboxamide (R04037, EC 3.5.4.19). Catalysed by phosphoribosyl-AMP cyclohydrolase / phosphoribosyl-ATP pyrophosphohydrolase: hisIE.
(4) 5-(5-Phospho-D-ribosylaminoformimino)-1-(5-phosphoribosyl)-imidazole-4-carboxamide <=> N-(5'-Phospho-D-1'-ribulosylformimino)-5-amino-1-(5''-phospho-D-ribosyl)-4-imidazolecarboxamide (R04640, EC 5.3.1.16). Catalysed by phosphoribosylformimino-5-aminoimidazole carboxamide ribotide isomerase: hisA (QI031_24105).
(5) N-(5'-Phospho-D-1'-ribulosylformimino)-5-amino-1-(5''-phospho-D-ribosyl)-4-imidazolecarboxamide => D-erythro-1-(Imidazol-4-yl)glycerol 3-phosphate. N-(5'-Phospho-D-1'-ribulosylformimino)-5-amino-1-(5''-phospho-D-ribosyl)-4-imidazolecarboxamide + L-Glutamine <=> D-erythro-1-(Imidazol-4-yl)glycerol 3-phosphate + 1-(5'-Phosphoribosyl)-5-amino-4-imidazolecarboxamide + L-Glutamate (R04558, EC 4.3.2.10). Catalysed by imidazole glycerol-phosphate synthase subunit HisF: hisF (QI031_02485); imidazole glycerol-phosphate synthase subunit HisH: hisH (QI031_29805).
(6) D-erythro-1-(Imidazol-4-yl)glycerol 3-phosphate => 3-(Imidazol-4-yl)-2-oxopropyl phosphate. D-erythro-1-(Imidazol-4-yl)glycerol 3-phosphate <=> 3-(Imidazol-4-yl)-2-oxopropyl phosphate + H2O (R03457, EC 4.2.1.19). Catalysed by imidazoleglycerol-phosphate dehydratase: hisB (QI031_12715).
(7) 3-(Imidazol-4-yl)-2-oxopropyl phosphate <=> L-Histidinol phosphate. L-Histidinol phosphate + 2-Oxoglutarate <=> 3-(Imidazol-4-yl)-2-oxopropyl phosphate + L-Glutamate (R03243, EC 2.6.1.9). Catalysed by histidinol-phosphate aminotransferase: QI031_01830, hisC (QI031_27110).
(8) L-Histidinol phosphate => L-Histidinol. Reaction R03013. No gene is listed for this step.
(9) L-Histidinol => L-Histidinal. L-Histidinol + NAD+ <=> L-Histidinal + NADH + H+ (R03012, EC 1.1.1.23). Catalysed by histidinol dehydrogenase: hisD (QI031_10780), hisD (QI031_23940).
(10) L-Histidinal => L-Histidine. L-Histidinal + H2O + NAD+ <=> L-Histidine + NADH + H+ (R01163, EC 1.1.1.23). Catalysed by histidinol dehydrogenase: hisD.

Further reactions:
* L-Histidine => Hercynine. L-Histidine + 3 S-Adenosyl-L-methionine + H+ <=> Hercynine + 3 S-Adenosyl-L-homocysteine (R01169, EC 2.1.1.44). Catalysed by L-histidine Nalpha-methyltransferase: egtD (QI031_26935).
* Imidazole-4-acetaldehyde => Imidazole-4-acetate. Imidazole-4-acetaldehyde + NAD+ + H2O <=> Imidazole-4-acetate + NADH + H+ (R04065, EC 1.2.1.3). Catalysed by aldehyde dehydrogenase (NAD+): QI031_27320.
* N-Formyl-L-aspartate => L-Aspartate. N-Formyl-L-aspartate + H2O <=> Formate + L-Aspartate (R00526, EC 3.5.1.15). Catalysed by aspartoacylase: QI031_04980, QI031_15655.

This pathway is Histidine metabolism - Halotia branconii.
KEGG pathway hbq00340
Class: Metabolism > Amino acid metabolism
